Glyoxylate cycle in Brevibacterium sanguinis

Class: Carbohydrate metabolism. Proteins placed by automatic annotation (unreviewed entries).

Sub-pathway: (S)-malate from isocitrate
Step 2 of 2: malate synthase (EC 2.3.3.9). Genes: DFO65_110104 (A0A366IF30)
  glyoxylate + acetyl-CoA + H2O = (S)-malate + CoA + H(+) [RHEA:18181]
